Gut microbiome atlas model msp_0370: Benzoate degradation
Organism: Anaeromassilibacillus sp. Marseille-P3371 / Clostridia bacterium UC5.1-1E11 (metagenomic species pangenome msp_0370)
5 reactions.
The model file names no subsystems; reactions are grouped by the subsystem or pathway that their identifiers have in BiGG, VMH, KEGG or MetaCyc, so a group may be only a fragment of its pathway.

- NADPH + H+ + Acetoacetyl-CoA → NADP + (S)-3-Hydroxybutyryl-CoA in the cytosol. (S)-3-Hydroxybutanoyl-CoA:NADP+ oxidoreductase (EC 1.1.1.157), no gene assigned.
- H2O + 2-Hydroxymuconic semialdehyde → Formate + H+ + Oxopent-4-enoate in the cytosol. 2-hydroxymuconic semi-aldehyde (EC 3.7.1.9), no gene assigned.
- H+ + 4-Carboxymuconolactone ⇌ CO2 + 3-oxoadipate-enol-lactone in the cytosol. 4-Carboxymuconolactone carboxy-lyase (EC 4.1.1.44), no gene assigned.
- H2O + 3-oxoadipate-enol-lactone → H+ + 3-Oxoadipate in the cytosol. 4-Carboxymethylbut-3-en-4-olide enol-lactonohydrolase (EC 3.1.1.24), no gene assigned.
- NADH + H+ + 2-Oxocyclohexane-1-carbonyl-CoA → NAD + 2-Hydroxycyclohexane-1-carboxyl-CoA in the cytosol. rxn03864 (EC 1.1.1.-), no gene assigned.